AGORA2 Bacteroides helcogenes P 36 108: Pentose phosphate pathway
Organism: Bacteroides helcogenes P 36 108
18 reactions and 17 genes.

reaction | equation | compartment | EC | gene rule | PMID
Deoxyribokinase | ATP + 2-deoxy-D-ribose → 2-deoxy-D-ribose 5-phosphate(2-) + ADP + H+ | cytosol | 2.7.1.15 | BACHE_RS09260 or BACHE_RS04730 | -
2-Deoxy-D-ribose-5-phosphate acetaldehyde-lyase | 2-deoxy-D-ribose 5-phosphate(2-) ⇌ Acetaldehyde + Glyceraldehyde 3-phosphate | cytosol | 4.1.2.4 | BACHE_RS03360 | -
2-dehydro-3-deoxy-D-gluconate-6-phosphate | 2-Dehydro-3-deoxy-D-gluconate 6-phosphate ⇌ Glyceraldehyde 3-phosphate + Pyruvate | cytosol | 4.1.2.14 | BACHE_RS10125 and BACHE_RS10125 | -
Transaldolase | Glyceraldehyde 3-phosphate + Sedoheptulose 7-phosphate ⇌ D-Erythrose 4-phosphate + D-Fructose 6-phosphate | cytosol | 2.2.1.2 | BACHE_RS14980 | -
Sedoheptulose 1,7-bisphosphate D-glyceraldehyde-3-phosphate-lyase | Sedoheptulose 1,7-bisphosphate ⇌ Dihydroxyacetone phosphate + D-Erythrose 4-phosphate | cytosol | 4.1.2.13 | BACHE_RS08395 | -
Transketolase | D-Erythrose 4-phosphate + D-xylulose 5-phosphate(2-) ⇌ D-Fructose 6-phosphate + Glyceraldehyde 3-phosphate | cytosol | 2.2.1.1 | BACHE_RS14145 | -
Transketolase | alpha-D-Ribose 5-phosphate + D-xylulose 5-phosphate(2-) ⇌ Glyceraldehyde 3-phosphate + Sedoheptulose 7-phosphate | cytosol | 2.2.1.1 | BACHE_RS14145 | -
ATPSedoheptulose 7-phosphate 1-phosphotransferase | ATP + Sedoheptulose 7-phosphate → ADP + H+ + Sedoheptulose 1,7-bisphosphate | cytosol | 2.7.1.11 | BACHE_RS02830 or BACHE_RS16355 | -
beta-D-Glucose-6-phosphateNADP+ 1-oxoreductase | beta-D-glucose 6-phosphate + NADP+ ⇌ 6-phospho-D-glucono-1,5-lactone + H+ + NADPH | cytosol | 1.1.1.49 | BACHE_RS13425 | -
6-Phosphogluconolactonase | 6-phospho-D-glucono-1,5-lactone + H2O → 6-Phospho-D-gluconate + H+ | cytosol | 3.1.1.31 | BACHE_RS13420 | -
Phosphogluconate Dehydrogenase | 6-Phospho-D-gluconate + NADP+ → CO2 + NADPH + D-ribulose 5-phosphate(2-) | cytosol | 1.1.1.351, 1.1.1.44 | BACHE_RS13430 | -
Ribulose 5-Phosphate 3-Epimerase | D-ribulose 5-phosphate(2-) ⇌ D-xylulose 5-phosphate(2-) | cytosol | 5.1.3.1 | BACHE_RS00255 | -
Ribose-5-Phosphate Isomerase | alpha-D-Ribose 5-phosphate ⇌ D-ribulose 5-phosphate(2-) | cytosol | 5.3.1.6 | BACHE_RS05115 or BACHE_RS14150 | -
phosphogluconate dehydrogenase, NAD-dependent | 6-Phospho-D-gluconate + NAD+ → CO2 + NADH + D-ribulose 5-phosphate(2-) | cytosol | - | BACHE_RS13430 | -
glucose 6-phosphate dehydrogenase | D-Glucose 6-phosphate + NADP+ → 6-phospho-D-glucono-1,5-lactone + H+ + NADPH | cytosol | - | BACHE_RS13425 | -
Ribokinase | ATP + D-ribose → ADP + H+ + alpha-D-Ribose 5-phosphate | cytosol | 2.7.1.15 | BACHE_RS04730 or BACHE_RS09260 | -
Phosphoribosylpyrophosphate Synthetase | ATP + alpha-D-Ribose 5-phosphate ⇌ AMP + H+ + 5-Phospho-alpha-D-ribose 1-diphosphate | cytosol | 2.7.6.1 | BACHE_RS12070 | -
Xylulokinase | ATP + D-xylulose → ADP + H+ + D-xylulose 5-phosphate(2-) | cytosol | 2.7.1.17 | BACHE_RS11675 | -

Genes: BACHE_RS09260, BACHE_RS04730, BACHE_RS03360, BACHE_RS10125, BACHE_RS08395, BACHE_RS13425, BACHE_RS13430, BACHE_RS02830, BACHE_RS16355, BACHE_RS13420, BACHE_RS12070, BACHE_RS00255, BACHE_RS05115, BACHE_RS14150, BACHE_RS14980, BACHE_RS14145, BACHE_RS11675